Type IV secretion system in Ligilactobacillus salivarius

Genome GCF_900094615.1 (Bacilli); 2 of 18 orthologous groups present.

- VirB4, Type IV secretion system ATPase VirB4 (COG3451): BQ1177_RS08945 (WP_087118723.1, 642 aa)
- VirD4, Type IV secretion/DNA transfer system ATPase VirD4/TraG/TraD (COG3505): BQ1177_RS08965 (WP_231923782.1, 955 aa)
Not found in this genome: VirB1 (COG6031), VirB2 (COG3838), VirB3 (COG3702), VirB5 (COG6032), VirB6 (COG3704), VirB7 (COG6033), VirB8 (COG3736), VirB9 (COG3504), VirB10 (COG2948), VirB11 (COG0630), VirD2 (COG3843), VirJ (COG3946), TraF (COG4959), TrbD (COG5268), TrbF (COG3701), TrbL (COG3846)
